Organism: Babjeviella inositovora NRRL Y-12698. Proteins placed by automatic annotation (unreviewed entries).

Sub-pathway: (S)-tetrahydrodipicolinate from L-aspartate
Step 2 of 4: aspartate-semialdehyde dehydrogenase (EC 1.2.1.11). Genes: BABINDRAFT_159605 (A0A1E3QZQ6)
  L-aspartate 4-semialdehyde + phosphate + NADP(+) = 4-phospho-L-aspartate + NADPH + H(+) [RHEA:24284]

Pathway: L-lysine biosynthesis via DAP pathway (amino-acid biosynthesis) in Babjeviella inositovora NRRL Y-12698.
